Photosynthesis > photophosphorylation > photosystem II > PS-II complex > component PsbK
Ananas comosus, MapMan bin assignment (PLAZA 5.0)

Identifier: 1.1.1.2.5
Parent bin: Photosynthesis > photophosphorylation > photosystem II > PS-II complex

Genes assigned to this bin (4):
Aco026428, Aco019120, Aco021219, Aco024843
